RNA biosynthesis > DNA-dependent RNA polymerase complexes > RNA polymerase III complex > subunit NRPC9
Marchantia polymorpha, MapMan bin assignment (MapMan store resource 538)

Identifier: 15.1.3.7
Parent bin: RNA biosynthesis > DNA-dependent RNA polymerase complexes > RNA polymerase III complex

Genes assigned to this bin (1):
- mapoly0101s0063
